Tp57577_TGAC_v2_gene33276 targets
Trifolium pratense, PlantRegMap

Method: promoter motif matches that lie in conserved elements or pass the FunTFBS conservation filter

Targets with a functional binding site (FunTFBS) (19):
Tp57577_TGAC_v2_gene12464 Tp57577_TGAC_v2_gene1280 Tp57577_TGAC_v2_gene13386 Tp57577_TGAC_v2_gene1484 Tp57577_TGAC_v2_gene14953 Tp57577_TGAC_v2_gene16946 Tp57577_TGAC_v2_gene17815 Tp57577_TGAC_v2_gene2341 Tp57577_TGAC_v2_gene23609 Tp57577_TGAC_v2_gene23992 Tp57577_TGAC_v2_gene32160 Tp57577_TGAC_v2_gene32441 Tp57577_TGAC_v2_gene3248 Tp57577_TGAC_v2_gene34114 Tp57577_TGAC_v2_gene3530 Tp57577_TGAC_v2_gene37985 Tp57577_TGAC_v2_gene5002 Tp57577_TGAC_v2_gene7797 Tp57577_TGAC_v2_gene9833

Targets with a motif in a conserved element (18):
Tp57577_TGAC_v2_gene12324, Tp57577_TGAC_v2_gene12617, Tp57577_TGAC_v2_gene12946, Tp57577_TGAC_v2_gene16417, Tp57577_TGAC_v2_gene17033, Tp57577_TGAC_v2_gene22442, Tp57577_TGAC_v2_gene23284, Tp57577_TGAC_v2_gene24087, Tp57577_TGAC_v2_gene25072, Tp57577_TGAC_v2_gene27125, Tp57577_TGAC_v2_gene29175, Tp57577_TGAC_v2_gene30509, Tp57577_TGAC_v2_gene33577, Tp57577_TGAC_v2_gene33804, Tp57577_TGAC_v2_gene3677, Tp57577_TGAC_v2_gene5606, Tp57577_TGAC_v2_gene5935, Tp57577_TGAC_v2_gene9335
